Pathway: Polycomb repressive complex - Quercus suber (cork oak)
KEGG pathway qsu03083
Organism: Quercus suber (cork oak) (Eukaryotes > Plants > Eudicots > Beech family)
Projected from a reference pathway through KEGG orthologs, so not all of it need apply to this organism.
Class: Genetic Information Processing > Chromosome

Genes:
* 112038731: histone-lysine N-methyltransferase EZA1-like [K11430; EC 2.1.1.356]
* 112030618: polycomb group protein FERTILIZATION-INDEPENDENT ENDOSPERM-like [K11462]
* 112027379: polycomb group protein FERTILIZATION-INDEPENDENT ENDOSPERM-like [K11462]
* 111985253: WD-40 repeat-containing protein MSI4-like [K10752]
* 112029729: WD-40 repeat-containing protein MSI4-like [K10752]
* 112009753: WD-40 repeat-containing protein MSI3-like [K10752]
* 111998306: WD-40 repeat-containing protein MSI1 [K10752]
* 111985310: WD-40 repeat-containing protein MSI4-like [K10752]
* 112023215: WD-40 repeat-containing protein MSI4-like [K10752]
* 112025241: probable UDP-N-acetylglucosamine--peptide N-acetylglucosaminyltransferase SEC [K09667; EC 2.4.1.255]
* 112006539: probable UDP-N-acetylglucosamine--peptide N-acetylglucosaminyltransferase SEC isoform X1 [K09667; EC 2.4.1.255]
* 111996774: probable UDP-N-acetylglucosamine--peptide N-acetylglucosaminyltransferase SPINDLY isoform X1 [K09667; EC 2.4.1.255]
* 112001650: putative E3 ubiquitin-protein ligase RING1a isoform X1 [K10695; EC 2.3.2.27]
* 112040979: putative E3 ubiquitin-protein ligase RING1a [K10695; EC 2.3.2.27]
* 111991667: ubiquitin-conjugating enzyme E2-17 kDa-like [K06689; EC 2.3.2.23]
* 111984662: ubiquitin-conjugating enzyme E2-17 kDa-like [K06689; EC 2.3.2.23]
* 111984663: ubiquitin-conjugating enzyme E2 E2-like [K06689; EC 2.3.2.23]
* 111990291: ubiquitin-conjugating enzyme E2-17 kDa-like [K06689; EC 2.3.2.23]
* 112007185: ubiquitin-conjugating enzyme E2 11-like isoform X1 [K06689; EC 2.3.2.23]
* 112007191: ubiquitin-conjugating enzyme E2 11-like [K06689; EC 2.3.2.23]
* 112007195: ubiquitin-conjugating enzyme E2 11-like [K06689; EC 2.3.2.23]
* 112007196: ubiquitin-conjugating enzyme E2 11-like isoform X1 [K06689; EC 2.3.2.23]
* 112020204: ubiquitin-conjugating enzyme E2 10 isoform X1 [K06689; EC 2.3.2.23]
* 112018371: ubiquitin-conjugating enzyme E2 11-like [K06689; EC 2.3.2.23]
* 112009744: ubiquitin-conjugating enzyme E2 10-like [K06689; EC 2.3.2.23]
* 112003817: ubiquitin-conjugating enzyme E2-17 kDa-like [K06689; EC 2.3.2.23]
* 112017153: ubiquitin-conjugating enzyme E2-17 kDa-like [K06689; EC 2.3.2.23]
* 112037964: ubiquitin-conjugating enzyme E2 E2-like [K06689; EC 2.3.2.23]
* 112024610: ubiquitin-conjugating enzyme E2-17 kDa-like [K06689; EC 2.3.2.23]
* 112032082: ubiquitin-conjugating enzyme E2-17 kDa [K06689; EC 2.3.2.23]
* 112030144: ubiquitin carboxyl-terminal hydrolase 2 [K11844; EC 3.4.19.12]
* 112016333: SKP1-like protein 1B [K03094]
* 111994542: SKP1-like protein 1B [K03094]
* 111997294: SKP1-like protein 1B [K03094]
* 112000006: SKP1-like protein 4 [K03094]
* 112039747: SKP1-like protein 1A [K03094]
* 112036477: SKP1-like protein 1B [K03094]
* 112022847: SKP1-like protein 1B [K03094]
* 112004583: SKP1-like protein 1 [K03094]
* 111994562: SKP1-like protein 1B [K03094]
* 111994564: SKP1-like protein 1A [K03094]
* 111993804: SKP1-like protein 1B [K03094]
* 112003418: SKP1-like protein 14 [K03094]
* 112005623: SKP1-like protein 1B isoform X1 [K03094]
* 112035771: SKP1-like protein 1 [K03094]
* 112035776: SKP1-like protein 14 [K03094]
* 112035756: SKP1-like protein 1 [K03094]
* 112041183: ubiquitin carboxyl-terminal hydrolase 12-like isoform X1 [K11838; EC 3.4.19.12]
* 112041186: ubiquitin carboxyl-terminal hydrolase 12-like isoform X1 [K11838; EC 3.4.19.12]
* 112009304: ubiquitin carboxyl-terminal hydrolase 12-like [K11838; EC 3.4.19.12]
* 112018948: ubiquitin carboxyl-terminal hydrolase 12 isoform X1 [K11838; EC 3.4.19.12]
* 112000671: casein kinase II subunit beta-1-like isoform X1 [K03115]
* 112002919: putative casein kinase II subunit beta-4 isoform X1 [K03115]
* 112022364: casein kinase II subunit beta-1 isoform X1 [K03115]
* 112027343: WD repeat-containing protein LWD1 [K11805]
* 111996771: WD repeat-containing protein LWD1-like [K11805]
* 111996799: WD repeat-containing protein LWD1-like [K11805]
* 112037413: protein TRANSPARENT TESTA GLABRA 1 [K11805]
* 112031470: uncharacterized protein LOC112031470 [K14827]
* 112034234: histone acetyltransferase HAC1-like isoform X1 [K04498; EC 2.3.1.48]
* 111988497: histone acetyltransferase HAC1-like [K04498; EC 2.3.1.48]
* 111988316: histone acetyltransferase HAC1-like [K04498; EC 2.3.1.48]
* 112030759: transcription factor-like protein DPA isoform X1 [K04683]
* 112000388: transcription factor-like protein DPB [K04683]
* 112000390: transcription factor-like protein DPB isoform X1 [K04683]
* 112005396: COMPASS-like H3K4 histone methylase component WDR5A [K14963]
* 112000637: COMPASS-like H3K4 histone methylase component WDR5B [K14963]
* 112003171: histone deacetylase 19 [K06067; EC 3.5.1.98]
* 111996728: histone deacetylase 9 isoform X1 [K06067; EC 3.5.1.98]
* 112011819: histone deacetylase 19-like [K06067; EC 3.5.1.98]
* 112035676: histone deacetylase 6 [K06067; EC 3.5.1.98]
